Tyrosine metabolism - Elizabethkingia meningoseptica
KEGG pathway emg00350
Organism: Elizabethkingia meningoseptica (Prokaryotes > Bacteria > Bacteroidota > Elizabethkingia)
Derived from the reference map by orthology, which does not show that the pathway is active here.
Class: Metabolism > Amino acid metabolism

Tyrosine degradation, tyrosine => homogentisate (module M00044, partly present)
(1) L-Tyrosine <=> 3-(4-Hydroxyphenyl)pyruvate. L-Tyrosine + 2-Oxoglutarate <=> 3-(4-Hydroxyphenyl)pyruvate + L-Glutamate (R00734, EC 2.6.1.1, 2.6.1.9). Catalysed by aspartate aminotransferase: BBD33_09815, BBD33_00455, BBD33_11565; histidinol-phosphate aminotransferase: BBD33_14390.
(2) 3-(4-Hydroxyphenyl)pyruvate => Homogentisate. 3-(4-Hydroxyphenyl)pyruvate + Oxygen <=> Homogentisate + CO2 (R02521, EC 1.13.11.27). Catalysed by 4-hydroxyphenylpyruvate dioxygenase: BBD33_14690.
(3) Homogentisate => 4-Maleylacetoacetate. Homogentisate + Oxygen <=> 4-Maleylacetoacetate (R02519, EC 1.13.11.5). Catalysed by homogentisate 1,2-dioxygenase: BBD33_14680.
(4) 4-Maleylacetoacetate => 4-Fumarylacetoacetate. Reaction R03181. No gene is listed for this step.
(5) 4-Fumarylacetoacetate => Acetoacetate + Fumarate. Acetoacetate + Fumarate <=> 4-Fumarylacetoacetate + H2O (R01364, EC 3.7.1.2). Catalysed by fumarylacetoacetase: BBD33_14700.

Further reactions
  5-Carboxymethyl-2-hydroxymuconate <=> 5-Carboxy-2-oxohept-3-enedioate (R04379, EC 5.3.3.10). Catalysed by 5-carboxymethyl-2-hydroxymuconate isomerase: BBD33_00895.
  Succinate semialdehyde => Succinate. Succinate semialdehyde + NAD+ + H2O <=> Succinate + NADH + H+ (R00713, EC 1.2.1.16). Catalysed by succinate-semialdehyde dehydrogenase / glutarate-semialdehyde dehydrogenase: BBD33_01690.
  Succinate semialdehyde => Succinate. Succinate semialdehyde + NADP+ + H2O <=> Succinate + NADPH + H+ (R00714, EC 1.2.1.16, 1.2.1.79). Catalysed by succinate-semialdehyde dehydrogenase / glutarate-semialdehyde dehydrogenase: BBD33_01690.
  3,4-Dihydroxyphenylethyleneglycol <=> 3,4-Dihydroxymandelaldehyde. 3,4-Dihydroxyphenylethyleneglycol + NAD+ <=> 3,4-Dihydroxymandelaldehyde + NADH + H+ (R04880, EC 1.1.1.1). Catalysed by alcohol dehydrogenase, propanol-preferring: BBD33_07585.
